L-valine degradation in Sphingopyxis indica

Class: Amino-acid degradation. Proteins placed by automatic annotation (unreviewed entries).

Member: 3-hydroxyisobutyrate dehydrogenase (EC 1.1.1.31). Genes: SAMN06295955_11077 (A0A239JH19)
  3-hydroxy-2-methylpropanoate + NAD(+) = 2-methyl-3-oxopropanoate + NADH + H(+) [RHEA:17681]
